A KEGG organism pathway
Organism: Algibacter luteus (Prokaryotes > Bacteria > Bacteroidota > Algibacter)
Derived from the reference map by orthology, which does not show that the pathway is active here.
Only part of this genome's gene assignments is listed here.

## Reactions
- Cyclohexane => Cyclohexanol. Cyclohexane + Oxygen + NADH + H+ <=> Cyclohexanol + NAD+ + H2O (R06945, EC 1.14.15.3). Catalysed by alkane 1-monooxygenase: O5O44_01545.

This pathway is Caprolactam degradation - Algibacter luteus.
KEGG pathway alut00930
Class: Metabolism > Xenobiotics biodegradation and metabolism
